# Peptidoglycan biosynthesis - Staphylococcus hominis
KEGG pathway shom00550
Organism: Staphylococcus hominis (Prokaryotes > Bacteria > Bacilli > Staphylococcus)
Derived from the reference map by orthology, which does not show that the pathway is active here.
Class: Metabolism > Glycan biosynthesis and metabolism

Reactions
- UDP-N-acetyl-alpha-D-glucosamine => UDP-N-acetyl-3-(1-carboxyvinyl)-D-glucosamine. Phosphoenolpyruvate + UDP-N-acetyl-alpha-D-glucosamine <=> UDP-N-acetyl-3-(1-carboxyvinyl)-D-glucosamine + Orthophosphate (R00660, EC 2.5.1.7). Catalysed by UDP-N-acetylglucosamine 1-carboxyvinyltransferase: EGX58_08005, murA (EGX58_08125).
- UDP-N-acetyl-3-(1-carboxyvinyl)-D-glucosamine => UDP-N-acetylmuramate. UDP-N-acetylmuramate + NAD+ <=> UDP-N-acetyl-3-(1-carboxyvinyl)-D-glucosamine + NADH + H+ (R03191, EC 1.3.1.98). Catalysed by UDP-N-acetylmuramate dehydrogenase: EGX58_02595.
- UDP-N-acetylmuramate => UDP-N-acetylmuramoyl-L-alanine. ATP + UDP-N-acetylmuramate + L-Alanine <=> ADP + Orthophosphate + UDP-N-acetylmuramoyl-L-alanine (R03193, EC 6.3.2.8). Catalysed by UDP-N-acetylmuramate--alanine ligase: EGX58_09400.
- UDP-N-acetylmuramoyl-L-alanine => UDP-N-acetylmuramoyl-L-alanyl-D-glutamate. ATP + UDP-N-acetylmuramoyl-L-alanine + D-Glutamate <=> ADP + Orthophosphate + UDP-N-acetylmuramoyl-L-alanyl-D-glutamate (R02783, EC 6.3.2.9). Catalysed by UDP-N-acetylmuramoylalanine--D-glutamate ligase: EGX58_00870.
- UDP-N-acetylmuramoyl-L-alanyl-D-glutamate => UDP-N-acetylmuramoyl-L-alanyl-gamma-D-glutamyl-L-lysine. ATP + UDP-N-acetylmuramoyl-L-alanyl-D-glutamate + L-Lysine <=> ADP + Orthophosphate + UDP-N-acetylmuramoyl-L-alanyl-gamma-D-glutamyl-L-lysine (R02786, EC 6.3.2.7). Catalysed by UDP-N-acetylmuramoyl-L-alanyl-D-glutamate-L-lysine ligase: murE (EGX58_01800).
- UDP-N-acetylmuramoyl-L-alanyl-gamma-D-glutamyl-L-lysine + D-Alanyl-D-alanine => UDPMurNAc(oyl-L-Ala-D-gamma-Glu-L-Lys-D-Ala-D-Ala). ATP + UDP-N-acetylmuramoyl-L-alanyl-gamma-D-glutamyl-L-lysine + D-Alanyl-D-alanine <=> ADP + Orthophosphate + UDPMurNAc(oyl-L-Ala-D-gamma-Glu-L-Lys-D-Ala-D-Ala) (R04573, EC 6.3.2.10). Catalysed by UDP-N-acetylmuramoyl-tripeptide--D-alanyl-D-alanine ligase: murF (EGX58_08210).
- UDPMurNAc(oyl-L-Ala-D-gamma-Glu-L-Lys-D-Ala-D-Ala) + di-trans,poly-cis-Undecaprenyl phosphate => MurAc(oyl-L-Ala-D-gamma-Glu-L-Lys-D-Ala-D-Ala)-diphospho-undecaprenol. UDPMurNAc(oyl-L-Ala-D-gamma-Glu-L-Lys-D-Ala-D-Ala) + di-trans,poly-cis-Undecaprenyl phosphate <=> UMP + MurAc(oyl-L-Ala-D-gamma-Glu-L-Lys-D-Ala-D-Ala)-diphospho-undecaprenol (R05629, EC 2.7.8.13). Catalysed by phospho-N-acetylmuramoyl-pentapeptide-transferase: EGX58_00875.
- MurAc(oyl-L-Ala-D-gamma-Glu-L-Lys-D-Ala-D-Ala)-diphospho-undecaprenol => Undecaprenyl-diphospho-N-acetylmuramoyl-(N-acetylglucosamine)-L-alanyl-gamma-D-glutamyl-L-lysyl-D-alanyl-D-alanine. MurAc(oyl-L-Ala-D-gamma-Glu-L-Lys-D-Ala-D-Ala)-diphospho-undecaprenol + UDP-N-acetyl-alpha-D-glucosamine <=> Undecaprenyl-diphospho-N-acetylmuramoyl-(N-acetylglucosamine)-L-alanyl-gamma-D-glutamyl-L-lysyl-D-alanyl-D-alanine + UDP (R05662, EC 2.4.1.227). Catalysed by UDP-N-acetylglucosamine--N-acetylmuramyl-(pentapeptide) pyrophosphoryl-undecaprenol N-acetylglucosamine transferase: EGX58_10810.
- Undecaprenyl-diphospho-N-acetylmuramoyl-(N-acetylglucosamine)-L-alanyl-gamma-D-glutamyl-L-lysyl-D-alanyl-D-alanine => Undecaprenyl-diphospho-N-acetylmuramoyl-(N-acetylglucosamine)-L-alanyl-D-isoglutaminyl-L-lysyl-D-alanyl-D-alanine. ATP + Undecaprenyl-diphospho-N-acetylmuramoyl-(N-acetylglucosamine)-L-alanyl-gamma-D-glutamyl-L-lysyl-D-alanyl-D-alanine + Ammonia <=> ADP + Orthophosphate + Undecaprenyl-diphospho-N-acetylmuramoyl-(N-acetylglucosamine)-L-alanyl-D-isoglutaminyl-L-lysyl-D-alanyl-D-alanine (R05030, EC 6.3.5.13). Catalysed by lipid II isoglutaminyl synthase (glutamine-hydrolysing): EGX58_08670; lipid II isoglutaminyl synthase (glutamine-hydrolysing): EGX58_08665.
- Undecaprenyl-diphospho-N-acetylmuramoyl-(N-acetylglucosamine)-L-alanyl-D-isoglutaminyl-L-lysyl-D-alanyl-D-alanine => Undecaprenyl-diphospho-N-acetylmuramoyl-(N-acetylglucosamine)-L-alanyl-D-isoglutaminyl-L-lysyl-(glycyl)-D-alanyl-D-alanine. Glycyl-tRNA(Gly) + Undecaprenyl-diphospho-N-acetylmuramoyl-(N-acetylglucosamine)-L-alanyl-D-isoglutaminyl-L-lysyl-D-alanyl-D-alanine <=> tRNA(Gly) + Undecaprenyl-diphospho-N-acetylmuramoyl-(N-acetylglucosamine)-L-alanyl-D-isoglutaminyl-L-lysyl-(glycyl)-D-alanyl-D-alanine (R08776, EC 2.3.2.16). Catalysed by peptidoglycan pentaglycine glycine transferase (the first glycine): EGX58_07435.
- Undecaprenyl-diphospho-N-acetylmuramoyl-(N-acetylglucosamine)-L-alanyl-D-isoglutaminyl-L-lysyl-(glycyl)-D-alanyl-D-alanine => Undecaprenyl-diphospho-N-acetylmuramoyl-(N-acetylglucosamine)-L-alanyl-D-isoglutaminyl-L-lysyl-(glycyl)3-D-alanyl-D-alanine. 2 Glycyl-tRNA(Gly) + Undecaprenyl-diphospho-N-acetylmuramoyl-(N-acetylglucosamine)-L-alanyl-D-isoglutaminyl-L-lysyl-(glycyl)-D-alanyl-D-alanine <=> 2 tRNA(Gly) + Undecaprenyl-diphospho-N-acetylmuramoyl-(N-acetylglucosamine)-L-alanyl-D-isoglutaminyl-L-lysyl-(glycyl)3-D-alanyl-D-alanine (R08777, EC 2.3.2.17). Catalysed by peptidoglycan pentaglycine glycine transferase (the second and third glycine): EGX58_10985.
- Undecaprenyl-diphospho-N-acetylmuramoyl-(N-acetylglucosamine)-L-alanyl-D-isoglutaminyl-L-lysyl-(glycyl)3-D-alanyl-D-alanine => Undecaprenyl-diphospho-N-acetylmuramoyl-(N-acetylglucosamine)-L-alanyl-D-isoglutaminyl-L-lysyl-(glycyl)5-D-alanyl-D-alanine. 2 Glycyl-tRNA(Gly) + Undecaprenyl-diphospho-N-acetylmuramoyl-(N-acetylglucosamine)-L-alanyl-D-isoglutaminyl-L-lysyl-(glycyl)3-D-alanyl-D-alanine <=> 2 tRNA(Gly) + Undecaprenyl-diphospho-N-acetylmuramoyl-(N-acetylglucosamine)-L-alanyl-D-isoglutaminyl-L-lysyl-(glycyl)5-D-alanyl-D-alanine (R08778, EC 2.3.2.18). Catalysed by peptidoglycan pentaglycine glycine transferase (the fourth and fifth glycine): EGX58_10980.
- UDP-N-acetylmuramoyl-L-alanyl-gamma-D-glutamyl-meso-2,6-diaminopimelate + D-Alanyl-D-alanine => UDP-N-acetylmuramoyl-L-alanyl-D-glutamyl-6-carboxy-L-lysyl-D-alanyl-D-alanine. ATP + UDP-N-acetylmuramoyl-L-alanyl-gamma-D-glutamyl-meso-2,6-diaminopimelate + D-Alanyl-D-alanine <=> ADP + Orthophosphate + UDP-N-acetylmuramoyl-L-alanyl-D-glutamyl-6-carboxy-L-lysyl-D-alanyl-D-alanine (R04617, EC 6.3.2.10). Catalysed by UDP-N-acetylmuramoyl-tripeptide--D-alanyl-D-alanine ligase: murF.
- UDP-N-acetylmuramoyl-L-alanyl-D-glutamyl-6-carboxy-L-lysyl-D-alanyl-D-alanine + di-trans,poly-cis-Undecaprenyl phosphate => Undecaprenyl-diphospho-N-acetylmuramoyl-L-alanyl-D-glutamyl-meso-2,6-diaminopimeloyl-D-alanyl-D-alanine. UDP-N-acetylmuramoyl-L-alanyl-D-glutamyl-6-carboxy-L-lysyl-D-alanyl-D-alanine + di-trans,poly-cis-Undecaprenyl phosphate <=> UMP + Undecaprenyl-diphospho-N-acetylmuramoyl-L-alanyl-D-glutamyl-meso-2,6-diaminopimeloyl-D-alanyl-D-alanine (R05630, EC 2.7.8.13). Catalysed by phospho-N-acetylmuramoyl-pentapeptide-transferase: EGX58_00875.
- Undecaprenyl-diphospho-N-acetylmuramoyl-L-alanyl-D-glutamyl-meso-2,6-diaminopimeloyl-D-alanyl-D-alanine => Undecaprenyl-diphospho-N-acetylmuramoyl-(N-acetylglucosamine)-L-alanyl-D-glutamyl-meso-2,6-diaminopimeloyl-D-alanyl-D-alanine. Undecaprenyl-diphospho-N-acetylmuramoyl-L-alanyl-D-glutamyl-meso-2,6-diaminopimeloyl-D-alanyl-D-alanine + UDP-N-acetyl-alpha-D-glucosamine <=> Undecaprenyl-diphospho-N-acetylmuramoyl-(N-acetylglucosamine)-L-alanyl-D-glutamyl-meso-2,6-diaminopimeloyl-D-alanyl-D-alanine + UDP (R05032, EC 2.4.1.227). Catalysed by UDP-N-acetylglucosamine--N-acetylmuramyl-(pentapeptide) pyrophosphoryl-undecaprenol N-acetylglucosamine transferase: EGX58_10810.
- UDP-N-acetyl-3-(1-carboxyvinyl)-D-glucosamine => UDP-N-acetylmuramate. UDP-N-acetylmuramate + NADP+ <=> UDP-N-acetyl-3-(1-carboxyvinyl)-D-glucosamine + NADPH + H+ (R03192, EC 1.3.1.98). Catalysed by UDP-N-acetylmuramate dehydrogenase: EGX58_02595.
- D-Alanine <=> D-Alanyl-D-alanine. ATP + 2 D-Alanine <=> ADP + Orthophosphate + D-Alanyl-D-alanine (R01150, EC 6.3.2.4). Catalysed by D-alanine-D-alanine ligase: EGX58_08205.
- di-trans,poly-cis-Undecaprenol => di-trans,poly-cis-Undecaprenyl phosphate. ATP + di-trans,poly-cis-Undecaprenol <=> ADP + di-trans,poly-cis-Undecaprenyl phosphate (R05626, EC 2.7.1.66). Catalysed by undecaprenol kinase: EGX58_10155.
- trans,trans-Farnesyl diphosphate => di-trans,poly-cis-Undecaprenyl diphosphate. trans,trans-Farnesyl diphosphate + 8 Isopentenyl diphosphate <=> di-trans,poly-cis-Undecaprenyl diphosphate + 8 Diphosphate (R06447, EC 2.5.1.31). Catalysed by undecaprenyl diphosphate synthase: EGX58_00485.
- di-trans,poly-cis-Undecaprenyl diphosphate => di-trans,poly-cis-Undecaprenyl phosphate. di-trans,poly-cis-Undecaprenyl diphosphate + H2O <=> di-trans,poly-cis-Undecaprenyl phosphate + Orthophosphate (R05627, EC 3.6.1.27). Catalysed by undecaprenyl-diphosphatase: EGX58_02840.

Other genes on the map
- EGX58_10685: penicillin-binding protein [K05366; EC 2.4.99.28, 3.4.16.4]
- EGX58_01130: FtsW/RodA/SpoVE family cell cycle protein [K03588; EC 2.4.99.28]
- EGX58_08200: rod shape-determining protein RodA [K05837; EC 2.4.99.28]
- EGX58_05395: D-alanyl-D-alanine carboxypeptidase [K07258; EC 3.4.16.4]
- EGX58_04920: D-alanyl-D-alanine carboxypeptidase family protein [K07260; EC 3.4.17.14]
- EGX58_09435: penicillin-binding protein [K12551; EC 2.4.99.28]
- EGX58_08755: glycosyltransferase [K04478; EC 2.4.99.28]
- EGX58_00880: penicillin-binding protein [K12552; EC 3.4.-.-]
- EGX58_10240: penicillin-binding protein 2 [K12553; EC 3.4.-.-]
